sema4d
Organism: Danio rerio

Receptors in cell-cell communication lists:
- plxnb1a: listed by ConnectomeDB2025; inferred from the human pair; PMID 10520995, 11937491, 12198496, 17244710, 22189792
- plxnb2a.1: listed by ConnectomeDB2025; inferred from the human pair; PMID 15330859
- ptprc: listed by ConnectomeDB2025; inferred from the human pair; PMID 8955171